Lysosome - Bubalus kerabau (carabao)
KEGG pathway bke04142
Organism: Bubalus kerabau (carabao) (Eukaryotes > Animals > Mammals > Artiodactyla)
Derived from the reference map by orthology, which does not show that the pathway is active here.
Only part of this genome's gene assignments is listed here.
Class: Cellular Processes > Transport and catabolism

[Genes]
PIKFYVE (129646708): 1-phosphatidylinositol-3-phosphate 5-kinase [K00921; EC 2.7.1.150]
LIPA (129636677): lysosomal acid lipase/cholesteryl ester hydrolase [K01052; EC 3.1.1.13]
PPT2 (129645775): palmitoyl-protein thioesterase [K01074; EC 3.1.2.22]
PPT1 (129655632): palmitoyl-protein thioesterase [K01074; EC 3.1.2.22]
NAGPA (129637711): N-acetylglucosamine-1-phosphodiester alpha-N-acetylglucosaminidase [K01125; EC 3.1.4.45]
GALNS (129631267): N-acetylgalactosamine-6-sulfatase [K01132; EC 3.1.6.4]
ARSA (129634385): arylsulfatase A [K01134; EC 3.1.6.8]
ARSB (129620871): arylsulfatase B [K01135; EC 3.1.6.12]
IDS (129639047): iduronate 2-sulfatase [K01136; EC 3.1.6.13]
GNS (129650942): N-acetylglucosamine-6-sulfatase [K01137; EC 3.1.6.14]
DNASE2 (129625252): deoxyribonuclease II [K01158; EC 3.1.22.1]
DNASE2B (129656172): deoxyribonuclease II [K01158; EC 3.1.22.1]
NEU1 (129647546): sialidase-1 [K01186; EC 3.2.1.18]
GLA (129639812): alpha-galactosidase [K01189; EC 3.2.1.22]
MANBA (129657540): beta-mannosidase [K01192; EC 3.2.1.25]
GUSB (129638024): beta-glucuronidase [K01195; EC 3.2.1.31]
GBA1 (129654654): glucosylceramidase [K01201; EC 3.2.1.45]
GALC (129621892): galactosylceramidase [K01202; EC 3.2.1.46]
NAGLU (129648969): alpha-N-acetylglucosaminidase [K01205; EC 3.2.1.50]
FUCA2 (129620096): alpha-L-fucosidase [K01206; EC 3.2.1.51]
FUCA1 (129647055): alpha-L-fucosidase [K01206; EC 3.2.1.51]
IDUA (129658190): L-iduronidase [K01217; EC 3.2.1.76]
CTSC (129652685): cathepsin C [K01275; EC 3.4.14.1]
TPP1 (129629037): tripeptidyl-peptidase I [K01279; EC 3.4.14.9]
CTSB (129649823): cathepsin B [K01363; EC 3.4.22.1]
CTSL (129650469): cathepsin L [K01365; EC 3.4.22.15]
CTSH (129634398): cathepsin H [K01366; EC 3.4.22.16]
CTSS (129654774): cathepsin S [K01368; EC 3.4.22.27]
LGMN (129633758): legumain [K01369; EC 3.4.22.34]
CTSK (129654766): cathepsin K [K01371; EC 3.4.22.38]
CTSF (129652287): cathepsin F [K01373; EC 3.4.22.41]
CTSD (129652204): cathepsin D [K01379; EC 3.4.23.5]
AGA (129643215): N4-(beta-N-acetylglucosaminyl)-L-asparaginase [K01444; EC 3.5.1.26]
SGSH (129648727): N-sulfoglucosamine sulfohydrolase [K01565; EC 3.10.1.1]
ATP6V1H (129626678): V-type H+-transporting ATPase subunit H [K02144]
ATP6V1A (129643531): V-type H+-transporting ATPase subunit A [K02145; EC 7.1.2.2]
ATP6V0D2 (129627110): V-type H+-transporting ATPase subunit d [K02146]
ATP6V0D1 (129630801): V-type H+-transporting ATPase subunit d [K02146]
ATP6V1B1 (129622882): V-type H+-transporting ATPase subunit B [K02147]
ATP6V1B2 (129650322): V-type H+-transporting ATPase subunit B [K02147]
ATP6V1C2 (129623458): V-type H+-transporting ATPase subunit C [K02148]
ATP6V1C1 (129626987): V-type H+-transporting ATPase subunit C [K02148]
129638923: V-type H+-transporting ATPase subunit C [K02148]
ATP6V1D (129621699): V-type H+-transporting ATPase subunit D [K02149]
129639148: V-type H+-transporting ATPase subunit D [K02149]
129619591: V-type H+-transporting ATPase subunit E [K02150]
ATP6V1E2 (129622390): V-type H+-transporting ATPase subunit E [K02150]
ATP6V1E1 (129643262): V-type H+-transporting ATPase subunit E [K02150]
ATP6V1F (129659478): V-type H+-transporting ATPase subunit F [K02151]
ATP6V1G2 (129645724): V-type H+-transporting ATPase subunit G [K02152]
ATP6V1G1 (129650689): V-type H+-transporting ATPase subunit G [K02152]
129651270: V-type H+-transporting ATPase subunit G [K02152]
ATP6V1G3 (129654105): V-type H+-transporting ATPase subunit G [K02152]
ATP6V0E1 (129632953): V-type H+-transporting ATPase subunit e [K02153]
129636779: V-type H+-transporting ATPase subunit e [K02153]
129659109: V-type H+-transporting ATPase subunit e [K02153]
ATP6V0E2 (129659654): V-type H+-transporting ATPase subunit e [K02153]
ATP6V0A2 (129629518): V-type H+-transporting ATPase subunit a [K02154]
ATP6V0A1 (129648971): V-type H+-transporting ATPase subunit a [K02154]
TCIRG1 (129652247): V-type H+-transporting ATPase subunit a [K02154]
ATP6V0A4 (129659557): V-type H+-transporting ATPase subunit a [K02154]
ATP6V0C (129637605): V-type H+-transporting ATPase 16kDa proteolipid subunit [K02155]
ATP6V0B (129656269): V-type H+-transporting ATPase 21kDa proteolipid subunit [K03661]
ATP6AP1 (129639006): V-type H+-transporting ATPase S1 subunit [K03662]
LAMTOR3 (129657523): ragulator complex protein LAMTOR3 [K04370]
CLTB (129630317): clathrin light chain B [K04645]
CLTC (129649704): clathrin heavy chain [K04646]
MCOLN1 (129626311): mucolipin 1 [K04992]
MCOLN2 (129655207): mucolipin 2 [K04993]
CLCN7 (129637704): chloride channel 7 [K05016]
TLR3 (129644645): toll-like receptor 3 [K05401]
TLR7 (129638680): toll-like receptor 7 [K05404]
PLA2G15 (129631995): lysophospholipase III [K06129; EC 3.1.1.5]
CD63 (129649620): CD63 antigen [K06497]
CD68 (129649338): CD68 antigen [K06501]
LAMP1 (129624788): lysosomal-associated membrane protein 1/2 [K06528]
LAMP2 (129639902): lysosomal-associated membrane protein 1/2 [K06528]
CD164 (129619831): CD164 antigen [K06546]
129643657: CD164 antigen [K06546]
IGF2R (129620232): insulin-like growth factor 2 receptor [K06564]
MTOR (129653055): serine/threonine-protein kinase mTOR [K07203; EC 2.7.11.1]
RPTOR (129648732): regulatory associated protein of mTOR [K07204]
RAB7A (129635526): Ras-related protein Rab-7A [K07897; EC 3.6.5.2]
ARL8A (129653476): ADP-ribosylation factor-like protein 8 [K07955]
SLC2A6 (129623734): MFS transporter, SP family, solute carrier family 2 (facilitated glucose transporter), member 6 [K08144]
GNPTAB (129648805): UDP-N-acetylglucosamine-lysosomal-enzyme [K08239; EC 2.7.8.17]
MLST8 (129637289): target of rapamycin complex subunit LST8 [K08266]
BLOC1S4 (129658137): biogenesis of lysosome-related organelles complex 1 subunit 4 [K08366]
STX17 (129650318): syntaxin 17 [K08491]
SNAP29 (129629671): synaptosomal-associated protein 29 [K08509]
VAMP8 (129623185): vesicle-associated membrane protein 8 [K08512]
VAMP7 (129640313): vesicle-associated membrane protein 7 [K08515]
NAPSA (129631739): napsin-A [K08565; EC 3.4.23.-]
CTSZ (129625769): cathepsin X [K08568; EC 3.4.18.1]
CTSW (129652313): cathepsin W [K08569; EC 3.4.22.-]
TFE3 (129639165): transcription factor E3 [K09105]
MITF (129635552): microphthalmia-associated transcription factor [K09455]
GNPTG (129638107): N-acetylglucosamine-1-phosphate transferase, gamma subunit [K10087]
TLR9 (129635348): toll-like receptor 9 [K10161]
TLR8 (129638678): toll-like receptor 8 [K10170]
HGSNAT (129642960): heparan-alpha-glucosaminide N-acetyltransferase [K10532; EC 2.3.1.78]
TELO2 (129638219): telomere length regulation protein [K11137]
AP2A1 (129631190): AP-2 complex subunit alpha [K11824]
AP2A2 (129652189): AP-2 complex subunit alpha [K11824]
AP2B1 (129649646): AP-2 complex subunit beta-1 [K11825]
AP2M1 (129643797): AP-2 complex subunit mu-1 [K11826]
129659402: AP-2 complex subunit mu-1 [K11826]
AP2S1 (129631869): AP-2 complex subunit sigma-1 [K11827]
SLC17A5 (129619617): MFS transporter, ACS family, solute carrier family 17 (sodium-dependent inorganic phosphate cotransporter), member 5 [K12301]
ENTPD4 (129650361): ectonucleoside triphosphate diphosphohydrolase 4 [K12305; EC 3.6.1.6]
GLB1 (129635313): beta-galactosidase [K12309; EC 3.2.1.23]
CTBS (129656170): di-N-acetylchitobiase [K12310; EC 3.2.1.-]
MAN2B1 (129625336): lysosomal alpha-mannosidase [K12311; EC 3.2.1.24]
GAA (129648724): lysosomal alpha-glucosidase [K12316; EC 3.2.1.20]
SLC11A1 (129647845): natural resistance-associated macrophage protein 1 [K12347]
ASAH1 (129643137): acid ceramidase [K12348; EC 3.5.1.23]
SMPD1 (129629046): sphingomyelin phosphodiesterase [K12350; EC 3.1.4.12]
CLN6 (129620952): ceroid-lipofuscinosis neuronal protein 6 [K12359]
CLN8 (129643274): ceroid-lipofuscinosis neuronal protein 8 [K12360]
PSAP (129619793): saposin [K12382]
PSAPL1 (129658140): saposin [K12382]
GM2A (129635760): ganglioside GM2 activator [K12383]
SCARB2 (129657991): lysosome membrane protein 2 [K12384]
CTNS (129649450): cystinosin [K12386]
LAPTM4A (129623429): lysosomal-associated transmembrane protein [K12387]
LAPTM4B (129627039): lysosomal-associated transmembrane protein [K12387]
LAPTM5 (129646936): lysosomal-associated transmembrane protein [K12387]
129649474: lysosomal-associated transmembrane protein [K12387]
SORT1 (129655012): sortilin [K12388]
CLN3 (129637811): battenin [K12389]
CLN5 (129624583): ceroid-lipofuscinosis neuronal protein 5 [K12390]
AP1G2 (129621049): AP-1 complex subunit gamma-1 [K12391]
AP1G1 (129632209): AP-1 complex subunit gamma-1 [K12391]
AP1B1 (129629565): AP-1 complex subunit beta-1 [K12392]
AP1M1 (129624337): AP-1 complex subunit mu [K12393]
AP1M2 (129642040): AP-1 complex subunit mu [K12393]
AP1S1 (129637796): AP-1 complex subunit sigma 1/2 [K12394]
AP1S2 (129640439): AP-1 complex subunit sigma 1/2 [K12394]
AP1S3 (129646822): AP-1 complex subunit sigma-3 [K12395]
AP3D1 (129628311): AP-3 complex subunit delta [K12396]
AP3B1 (129620867): AP-3 complex subunit beta [K12397]
AP3B2 (129633620): AP-3 complex subunit beta [K12397]
AP3S1 (129620818): AP-3 complex subunit sigma [K12399]
AP3S2 (129633616): AP-3 complex subunit sigma [K12399]
AP4E1 (129621475): AP-4 complex subunit epsilon-1 [K12400]
AP4B1 (129654918): AP-4 complex subunit beta-1 [K12401]
AP4M1 (129638110): AP-4 complex subunit mu-1 [K12402]
AP4S1 (129634121): AP-4 complex subunit sigma-1 [K12403]
GGA2 (129638145): ADP-ribosylation factor-binding protein GGA [K12404]
GGA1 (129643090): ADP-ribosylation factor-binding protein GGA [K12404]
GGA3 (129648628): ADP-ribosylation factor-binding protein GGA [K12404]
CTSA (129626015): cathepsin A (carboxypeptidase C) [K13289; EC 3.4.16.5]
NPC2 (129621798): Niemann-Pick C2 protein [K13443]
TPCN2 (129652233): two pore calcium channel protein 2 [K14077]
SLC36A3 (129630964): solute carrier family 36 (proton-coupled amino acid transporter) [K14209]
SLC36A1 (129635764): solute carrier family 36 (proton-coupled amino acid transporter) [K14209]
SLC36A2 (129642251): solute carrier family 36 (proton-coupled amino acid transporter) [K14209]
SLC36A4 (129652722): solute carrier family 36 (proton-coupled amino acid transporter) [K14209]
ACP5 (129626417): tartrate-resistant acid phosphatase type 5 [K14379; EC 3.1.3.2]
SLC15A4 (129629594): solute carrier family 15 (peptide/histidine transporter), member 3/4 [K14638]
SLC15A3 (129652479): solute carrier family 15 (peptide/histidine transporter), member 3/4 [K14638]
SLC38A9 (129633299): solute carrier family 38 (sodium-coupled neutral amino acid transporter), member 9 [K14995]
SLC29A3 (129619789): solute carrier family 29 (equilibrative nucleoside transporter), member 1/2/3 [K15014]
SLC29A1 (129645847): solute carrier family 29 (equilibrative nucleoside transporter), member 1/2/3 [K15014]
SLC29A2 (129652291): solute carrier family 29 (equilibrative nucleoside transporter), member 1/2/3 [K15014]
AKT1S1 (129631942): proline-rich AKT1 substrate 1 [K16184]
RRAGB (129639069): Ras-related GTP-binding protein A/B [K16185]
129646178: Ras-related GTP-binding protein A/B [K16185]
RRAGA (129649965): Ras-related GTP-binding protein A/B [K16185]
RRAGD (129619962): Ras-related GTP-binding protein C/D [K16186]
RRAGC (129655652): Ras-related GTP-binding protein C/D [K16186]
129620239: biogenesis of lysosome-related organelles complex 1 subunit 2 [K16750]
TPCN1 (129630245): two pore calcium channel protein 1 [K16896]
VPS26A (129619623): vacuolar protein sorting-associated protein 26A/B [K18466]
VPS26B (129627738): vacuolar protein sorting-associated protein 26A/B [K18466]
VPS29 (129630023): vacuolar protein sorting-associated protein 29 [K18467]
VPS35 (129632003): vacuolar protein sorting-associated protein 35 [K18468]
AP5B1 (129652316): AP-5 complex subunit beta-1 [K19022]
AP5Z1 (129637706): AP-5 complex subunit zeta-1 [K19025]
SPG11 (129621922): spatacsin [K19026]
ZFYVE26 (129621705): zinc finger FYVE domain-containing protein 26 [K19027]
LITAF (129637518): lipopolysaccharide-induced tumor necrosis factor-alpha factor [K19363]
VPS13C (129621368): vacuolar protein sorting-associated protein 13A/C [K19525]
VPS13A (129650160): vacuolar protein sorting-associated protein 13A/C [K19525]
SNAPIN (129654716): SNARE-associated protein Snapin [K20002]
OSBPL2 (129625750): oxysterol-binding protein-related protein 1/2 [K20174]
OSBPL1A (129636336): oxysterol-binding protein-related protein 1/2 [K20174]
VPS11 (129628801): vacuolar protein sorting-associated protein 11 [K20179]
VPS16 (129625694): vacuolar protein sorting-associated protein 16 [K20180]
VPS18 (129621240): vacuolar protein sorting-associated protein 18 [K20181]
VPS33A (129630342): vacuolar protein sorting-associated protein 33A [K20182]
VPS39 (129621264): Vam6/Vps39-like protein vacuolar protein sorting-associated protein 39 [K20183]
VPS41 (129659425): vacuolar protein sorting-associated protein 41 [K20184]
BLOC1S6 (129621519): biogenesis of lysosome-related organelles complex 1 subunit 6 [K20188]
DTNBP1 (129645453): dysbindin [K20189]
LAMTOR1 (129629166): ragulator complex protein LAMTOR1 [K20397]
LAMTOR2 (129654630): ragulator complex protein LAMTOR2 [K20398]
LAMTOR4 (129637508): ragulator complex protein LAMTOR4 [K20399]
DEPTOR (129627135): DEP domain-containing mTOR-interacting protein [K20402]
TTI1 (129625929): TELO2-interacting protein 1 [K20403]
OSBPL6 (129646213): oxysterol-binding protein-related protein 3/6/7 [K20463]
OSBPL7 (129649076): oxysterol-binding protein-related protein 3/6/7 [K20463]
OSBPL3 (129659345): oxysterol-binding protein-related protein 3/6/7 [K20463]
OSBPL5 (129652218): oxysterol-binding protein-related protein 5 [K20464]
KXD1 (129623597): KxDL motif-containing protein 1 [K20818]
BORCS6 (129649308): BLOC-1 related complex subunit 6 [K20820]
BORCS7 (129636747): BLOC-1 related complex subunit 7 [K20821]
FIG4 (129619820): phosphatidylinositol 3,5-bisphosphate 5-phosphatase [K22913; EC 3.1.3.-]
PLEKHM1 (129648880): pleckstrin homology domain-containing family M member 1 [K23282]
OSTM1 (129619840): osteopetrosis-associated transmembrane protein 1 (chloride channel 7 beta subunit) [K23863]
DMXL2 (129621463): rabconnectin-3a [K24155]
DMXL1 (129629998): rabconnectin-3a [K24155]
ROGDI (129637815): protein rogdi [K24628]
WDR7 (129636152): rabconnectin-3b [K24738]
NCOA7 (129619699): nuclear receptor coactivator 7 [K25442]
GPR155 (129646268): lysosomal cholesterol signaling protein [K28455]
